A KEGG organism pathway
Organism: Vibrio iocasae (Prokaryotes > Bacteria > other Gammaproteobacteria > Vibrio)
Genes are placed on KEGG's reference pathway by orthology. The organism may not use every step.
Only part of this genome's gene assignments is listed here.

[Reaction sequence 1]
1) L-Glutamine => Carbamoyl phosphate. 2 ATP + L-Glutamine + HCO3- + H2O <=> 2 ADP + Orthophosphate + L-Glutamate + Carbamoyl phosphate (R00575, EC 6.3.5.5). Catalysed by carbamoyl-phosphate synthase large subunit: carB (SNR28_23805); carbamoyl-phosphate synthase small subunit: carA (SNR28_23810).
2) Carbamoyl phosphate => N-Carbamoyl-L-aspartate. Carbamoyl phosphate + L-Aspartate <=> Orthophosphate + N-Carbamoyl-L-aspartate (R01397, EC 2.1.3.2). Catalysed by aspartate carbamoyltransferase catalytic subunit: pyrB (SNR28_24280); aspartate carbamoyltransferase regulatory subunit: pyrI (SNR28_24285).
3) N-Carbamoyl-L-aspartate <=> (S)-Dihydroorotate. (S)-Dihydroorotate + H2O <=> N-Carbamoyl-L-aspartate (R01993, EC 3.5.2.3). Catalysed by dihydroorotase: pyrC (SNR28_04195).
4) (S)-Dihydroorotate <=> Orotate. (S)-Dihydroorotate + Quinone <=> Orotate + Hydroquinone (R01868, EC 1.3.5.2). Catalysed by dihydroorotate dehydrogenase: pyrD (SNR28_17705).
5) Orotate + 5-Phospho-alpha-D-ribose 1-diphosphate <=> Orotidine 5'-phosphate. Orotidine 5'-phosphate + Diphosphate <=> Orotate + 5-Phospho-alpha-D-ribose 1-diphosphate (R01870, EC 2.4.2.10). Catalysed by orotate phosphoribosyltransferase: pyrE (SNR28_10120).
6) Orotidine 5'-phosphate => UMP. Orotidine 5'-phosphate <=> UMP + CO2 (R00965, EC 4.1.1.23). Catalysed by orotidine-5'-phosphate decarboxylase: pyrF (SNR28_14710).

[Reaction sequence 2 (genes listed for only part of it)]
1) UDP => dUDP. dUDP + Thioredoxin disulfide + H2O <=> Thioredoxin + UDP (R02018, EC 1.17.4.1). Catalysed by ribonucleoside-diphosphate reductase beta chain: nrdB (SNR28_18975).
2) dUDP <=> dUTP. ATP + dUDP <=> ADP + dUTP (R02331, EC 2.7.4.6). Catalysed by nucleoside-diphosphate kinase: ndk (SNR28_12415).
3) dUTP => dUMP. dUTP + H2O <=> dUMP + Diphosphate (R02100, EC 3.6.1.23). Catalysed by dUTP diphosphatase: dut (SNR28_10140).
4) dUMP => dTMP. Reaction R02101 or R06613.
5) dTMP => dTDP. ATP + dTMP <=> ADP + dTDP (R02094, EC 2.7.4.9). Catalysed by dTMP kinase: tmk (SNR28_14590).
6) dTDP <=> dTTP. ATP + dTDP <=> ADP + dTTP (R02093, EC 2.7.4.6). Catalysed by nucleoside-diphosphate kinase: ndk.

[Reaction sequence 3]
1) ADP => dADP. dADP + Thioredoxin disulfide + H2O <=> Thioredoxin + ADP (R02017, EC 1.17.4.1). Catalysed by ribonucleoside-diphosphate reductase beta chain: nrdB.
2) dADP => dATP. ATP + dADP <=> ADP + dATP (R01137, EC 2.7.4.6). Catalysed by nucleoside-diphosphate kinase: ndk.
3) New starting compound: GDP => dGDP. dGDP + Thioredoxin disulfide + H2O <=> GDP + Thioredoxin (R02019, EC 1.17.4.1). Catalysed by ribonucleoside-diphosphate reductase beta chain: nrdB.
4) dGDP => dGTP. ATP + dGDP <=> ADP + dGTP (R01857, EC 2.7.4.6). Catalysed by nucleoside-diphosphate kinase: ndk.
5) New starting compound: CDP => dCDP. dCDP + Thioredoxin disulfide + H2O <=> Thioredoxin + CDP (R02024, EC 1.17.4.1). Catalysed by ribonucleoside-diphosphate reductase beta chain: nrdB.
6) dCDP <=> dCTP. ATP + dCDP <=> ADP + dCTP (R02326, EC 2.7.4.6). Catalysed by nucleoside-diphosphate kinase: ndk.
7) New starting compound: UDP => dUDP. Reaction R02018 (nrdB), as in step 1 of reaction sequence 2.
8) dUDP <=> dUTP. Reaction R02331 (ndk), as in step 2 of reaction sequence 2.

[Reaction sequence 4 (genes listed for only part of it)]
1) UMP <=> UDP. ATP + UMP <=> ADP + UDP (R00158, EC 2.7.4.22). Catalysed by uridylate kinase: pyrH (SNR28_22695).
2) UDP <=> UTP. ATP + UDP <=> ADP + UTP (R00156, EC 2.7.4.6). Catalysed by nucleoside-diphosphate kinase: ndk.
3) UTP => CTP. Reaction R00571 or R00573.
4) CTP <=> CDP. ATP + CDP <=> ADP + CTP (R00570, EC 2.7.4.6). Catalysed by nucleoside-diphosphate kinase: ndk.

[Further reactions]
  5,6-Dihydrouracil <=> 3-Ureidopropionate. 5,6-Dihydrouracil + H2O <=> 3-Ureidopropionate (R02269, EC 3.5.2.2). Catalysed by dihydropyrimidinase: hydA (SNR28_00165).
  (R)-5,6-Dihydrothymine <=> (R)-3-Ureidoisobutyrate. (R)-5,6-Dihydrothymine + H2O <=> (R)-3-Ureidoisobutyrate (R03055, EC 3.5.2.2). Catalysed by dihydropyrimidinase: hydA.
  Uracil => UMP. UMP + Diphosphate <=> Uracil + 5-Phospho-alpha-D-ribose 1-diphosphate (R00966, EC 2.4.2.9). Catalysed by uracil phosphoribosyltransferase: upp (SNR28_22535).
  UMP => Uridine. UMP + H2O <=> Uridine + Orthophosphate (R00963, EC 3.1.3.5). Catalysed by 5'/3'-nucleotidase: surE (SNR28_23565); 5'-nucleotidase / UDP-sugar diphosphatase: ushA (SNR28_13690).
  Uridine => UMP. ATP + Uridine <=> ADP + UMP (R00964, EC 2.7.1.48). Catalysed by uridine kinase: udk (SNR28_14435).
  UMP => Uracil. UMP + H2O <=> Uracil + D-Ribose 5-phosphate (R12955, EC 3.2.2.10). Catalysed by pyrimidine/purine-5'-nucleotide nucleosidase: ppnN (SNR28_22795).
  Uridine => UMP. UTP + Uridine <=> UDP + UMP (R00967). Catalysed by uridine kinase: udk.
  Uridine => UMP. GTP + Uridine <=> GDP + UMP (R00968, EC 2.7.1.48). Catalysed by uridine kinase: udk.
  Uridine => UMP. ITP + Uridine <=> IDP + UMP (R00970). Catalysed by uridine kinase: udk.
  Uridine => UMP. dGTP + Uridine <=> dGDP + UMP (R01880). Catalysed by uridine kinase: udk.
  Uridine => UMP. dTTP + Uridine <=> dTDP + UMP (R02097). Catalysed by uridine kinase: udk.
  Uridine => UMP. dCTP + Uridine <=> dCDP + UMP (R02327). Catalysed by uridine kinase: udk.
  Uridine => UMP. dUTP + Uridine <=> dUDP + UMP (R02332). Catalysed by uridine kinase: udk.
  dUMP => dUDP. ATP + dUMP <=> ADP + dUDP (R02098, EC 2.7.4.9). Catalysed by dTMP kinase: tmk.
  dUMP => Deoxyuridine. dUMP + H2O <=> Deoxyuridine + Orthophosphate (R02102, EC 3.1.3.5, 3.1.3.89). Catalysed by 5'/3'-nucleotidase: surE; 5'-deoxynucleotidase: yfbR (SNR28_14275); 5'-nucleotidase / UDP-sugar diphosphatase: ushA.
  Deoxyuridine <=> Uracil. Deoxyuridine + Orthophosphate <=> Uracil + 2-Deoxy-D-ribose 1-phosphate (R02484, EC 2.4.2.4). Catalysed by thymidine phosphorylase: deoA (SNR28_22885).
  dTMP => Thymidine. dTMP + H2O <=> Thymidine + Orthophosphate (R01569, EC 3.1.3.5, 3.1.3.89). Catalysed by 5'/3'-nucleotidase: surE; 5'-deoxynucleotidase: yfbR; 5'-nucleotidase / UDP-sugar diphosphatase: ushA.
  dTMP => Thymine. dTMP + H2O <=> Thymine + 2-Deoxy-D-ribose 1-phosphate (R12956, EC 3.2.2.10). Catalysed by pyrimidine/purine-5'-nucleotide nucleosidase: ppnN.
  Thymidine <=> Thymine + 2-Deoxy-D-ribose 1-phosphate. Thymidine + Orthophosphate <=> Thymine + 2-Deoxy-D-ribose 1-phosphate (R01570, EC 2.4.2.4). Catalysed by thymidine phosphorylase: deoA.
  dTTP => dTMP. dTTP + H2O <=> dTMP + Diphosphate (R11323, EC 3.6.1.9). Catalysed by nucleoside triphosphate diphosphatase: mazG (SNR28_11760).
  UTP => UMP. UTP + H2O <=> UMP + Diphosphate (R00662, EC 3.6.1.9). Catalysed by nucleoside triphosphate diphosphatase: mazG.
  UTP => dUTP. UTP + Formate <=> dUTP + CO2 + H2O (R11635, EC 1.1.98.6). Catalysed by ribonucleoside-triphosphate reductase (formate): nrdD (SNR28_04620).
  CTP => CMP. CTP + H2O <=> CMP + Diphosphate (R00515, EC 3.6.1.9). Catalysed by nucleoside triphosphate diphosphatase: mazG.
  CMP => Cytosine. CMP + H2O <=> Cytosine + D-Ribose 5-phosphate (R00510, EC 3.2.2.10). Catalysed by pyrimidine/purine-5'-nucleotide nucleosidase: ppnN.
  Cytidine => CMP. ATP + Cytidine <=> ADP + CMP (R00513, EC 2.7.1.48). Catalysed by uridine kinase: udk.
  CMP => Cytidine. CMP + H2O <=> Cytidine + Orthophosphate (R00511, EC 3.1.3.5). Catalysed by 5'/3'-nucleotidase: surE; 5'-nucleotidase / UDP-sugar diphosphatase: ushA.
  Cytidine => CMP. UTP + Cytidine <=> UDP + CMP (R00516). Catalysed by uridine kinase: udk.
  CMP <=> CDP. ATP + CMP <=> ADP + CDP (R00512, EC 2.7.4.25). Catalysed by CMP/dCMP kinase: cmk (SNR28_14685).
  dCMP => Deoxycytidine. dCMP + H2O <=> Deoxycytidine + Orthophosphate (R01664, EC 3.1.3.5, 3.1.3.89). Catalysed by 5'/3'-nucleotidase: surE; 5'-deoxynucleotidase: yfbR; 5'-nucleotidase / UDP-sugar diphosphatase: ushA.
  dCMP <=> dCDP. ATP + dCMP <=> ADP + dCDP (R01665, EC 2.7.4.25). Catalysed by CMP/dCMP kinase: cmk.
  2'-Deoxy-5-hydroxymethylcytidine-5'-diphosphate => 2'-Deoxy-5-hydroxymethylcytidine-5'-triphosphate. 2'-Deoxy-5-hydroxymethylcytidine-5'-diphosphate + ATP <=> 2'-Deoxy-5-hydroxymethylcytidine-5'-triphosphate + ADP (R00139, EC 2.7.4.6). Catalysed by nucleoside-diphosphate kinase: ndk.
  Deoxycytidine => Deoxyuridine. Deoxycytidine + H2O <=> Deoxyuridine + Ammonia (R02485, EC 3.5.4.5). Catalysed by cytidine deaminase: cdd (SNR28_17225).
  Cytidine => CMP. GTP + Cytidine <=> GDP + CMP (R00517, EC 2.7.1.48). Catalysed by uridine kinase: udk.
  Cytidine => CMP. dATP + Cytidine <=> dADP + CMP (R01548). Catalysed by uridine kinase: udk.
  Cytidine => Uridine. Cytidine + H2O <=> Uridine + Ammonia (R01878, EC 3.5.4.5). Catalysed by cytidine deaminase: cdd.
  Cytidine => CMP. dGTP + Cytidine <=> dGDP + CMP (R02091). Catalysed by uridine kinase: udk.
  Cytidine => CMP. dCTP + Cytidine <=> dCDP + CMP (R02371). Catalysed by uridine kinase: udk.
  Cytidine => CMP. dUTP + Cytidine <=> dUDP + CMP (R02372). Catalysed by uridine kinase: udk.
  CTP => dCTP. CTP + Formate <=> dCTP + CO2 + H2O (R11636, EC 1.1.98.6). Catalysed by ribonucleoside-triphosphate reductase (formate): nrdD.
  3'-UMP => Uridine. 3'-UMP + H2O <=> Uridine + Orthophosphate (R01877, EC 3.1.3.6). Catalysed by 5'/3'-nucleotidase: surE.
  3'-CMP => Cytidine. 3'-CMP + H2O <=> Cytidine + Orthophosphate (R02370, EC 3.1.3.6). Catalysed by 5'/3'-nucleotidase: surE.

Name of this pathway: Pyrimidine metabolism - Vibrio iocasae
KEGG pathway vic00240
Class: Metabolism > Nucleotide metabolism

[Modules complete in this genome]
  De novo pyrimidine biosynthesis, glutamine (+ PRPP) => UMP (M00051)
  Pyrimidine deoxyribonucleotide biosynthesis, UDP => dTTP (M00938)
